# Protein homeostasis > ubiquitin-proteasome system > ubiquitin-fold protein deconjugation > SUMO deconjugation

Organism: Chenopodium quinoa
Source: MapMan bin assignment (MapMan store resource 546)

Protein homeostasis > ubiquitin-proteasome system > ubiquitin-fold protein deconjugation > SUMO deconjugation > protease (ELS) (2):
- aur62040372-ra
- aur62041504-ra

Protein homeostasis > ubiquitin-proteasome system > ubiquitin-fold protein deconjugation > SUMO deconjugation > protease (SPF) (2):
aur62019044-ra, aur62027884-ra

Protein homeostasis > ubiquitin-proteasome system > ubiquitin-fold protein deconjugation > SUMO deconjugation > protease (FUG) (7):
- aur62041397-ra
- aur62026946-ra
- aur62017054-ra
- aur62044358-ra
- aur62016125-ra
- aur62040664-ra
- aur62041753-ra

Protein homeostasis > ubiquitin-proteasome system > ubiquitin-fold protein deconjugation > SUMO deconjugation > peptidase (DeSI) (2):
aur62031805-ra, aur62008905-ra

Identifier: 19.2.3.2
Parent bin: Protein homeostasis > ubiquitin-proteasome system > ubiquitin-fold protein deconjugation
Child terms with annotated genes: Protein homeostasis > ubiquitin-proteasome system > ubiquitin-fold protein deconjugation > SUMO deconjugation > protease (ELS) (2); Protein homeostasis > ubiquitin-proteasome system > ubiquitin-fold protein deconjugation > SUMO deconjugation > protease (SPF) (2); Protein homeostasis > ubiquitin-proteasome system > ubiquitin-fold protein deconjugation > SUMO deconjugation > protease (FUG) (7); Protein homeostasis > ubiquitin-proteasome system > ubiquitin-fold protein deconjugation > SUMO deconjugation > peptidase (DeSI) (2)
